Organism: Miscanthus sinensis
Source: MapMan bin assignment (PLAZA 5.0)

Transcription factor (6):
Misin05G314300, Misin06G308400, Misin16G105500, Misin16G172200, Misin17G109300, Misin17G174100

Protein (8):
Misin05G306000, Misin02G362800, Misin16G183300, Misin06G296500, Misin02G463900, Misin01G372600, Misin17G183700, Misin01G469000

MapMan bin: External stimuli response > pathogen > defense mechanisms > WRKY33-dependent plant immunity
Identifier: 26.9.3.3
Parent bin: External stimuli response > pathogen > defense mechanisms
Child terms with annotated genes: External stimuli response > pathogen > defense mechanisms > WRKY33-dependent plant immunity > transcription factor (WRKY33) (6); External stimuli response > pathogen > defense mechanisms > WRKY33-dependent plant immunity > WRKY33-activating protein (SIB) (8)
